MapMan bin: Amino acid metabolism > degradation > gamma-aminobutyrate (GABA) > succinate formation > NAD-dependent succinic semialdehyde dehydrogenase
Species: Ostreococcus lucimarinus
Database: MapMan bin assignment (Mercator4 X4, Ensembl Plants 39)
Identifier: 4.2.2.2.1
Parent bin: Amino acid metabolism > degradation > gamma-aminobutyrate (GABA) > succinate formation

Genes assigned to this bin (1):
- OSTLU_42872 (hypothetical protein)
